iYali4 (Yarrowia_lipolytica_W29-GEM): Glycolysis / Gluconeogenesis / Pyruvate metabolism / Propanoate metabolism / Biosynthesis of secondary metabolites / Carbon metabolism
Organism: Yarrowia lipolytica CLIB122
3 reactions and 1 gene.

1. acetyl-CoA synthetase (y000112)
   acetate + ATP + CoA -> acetyl-CoA + AMP + diphosphate  (cytoplasm)
   Genes: YALI0F05962g

2. acetyl-CoA synthetase (y000113)
   acetate + ATP + CoA -> acetyl-CoA + AMP + diphosphate  (mitochondrion)
   Genes: YALI0F05962g

3. acetyl-CoA synthetase nuclear (y000114)
   acetate + ATP + CoA -> acetyl-CoA + AMP + diphosphate  (nucleus)
   Genes: YALI0F05962g